Pathway: Biosynthesis of various plant secondary metabolites - Haemophilus aegyptius
KEGG pathway haeg00999
Organism: Haemophilus aegyptius (Prokaryotes > Bacteria > other Gammaproteobacteria > Haemophilus)
Genes are placed on KEGG's reference pathway by orthology. The organism may not use every step.
Class: Metabolism > Biosynthesis of other secondary metabolites

[Reactions]
- L-Methionine => S-Adenosyl-L-methionine. Orthophosphate + Diphosphate + S-Adenosyl-L-methionine <=> ATP + L-Methionine + H2O (R00177, EC 2.5.1.6). Catalysed by S-adenosylmethionine synthetase: metK (NCTC8502_01300).
- 3-Dehydroshikimate => 3,5-Dehydroshikimate. 3-Dehydroshikimate + NADP+ <=> 3,5-Dehydroshikimate + NADPH + H+ (R12885, EC 1.1.1.25). Catalysed by shikimate dehydrogenase: aroE (NCTC8502_00443).
